Pentose phosphate pathway in Fontibacillus phaseoli

Class: Carbohydrate degradation. Proteins placed by automatic annotation (unreviewed entries).

Sub-pathway: D-ribose 5-phosphate from D-ribulose 5-phosphate (non-oxidative stage)
Step 1 of 1: ribose-5-phosphate isomerase (EC 5.3.1.6). Genes: rpiA (DFP94_102133, A0A369BJS7)
  aldehydo-D-ribose 5-phosphate = D-ribulose 5-phosphate [RHEA:14657]

Sub-pathway: D-ribulose 5-phosphate from D-glucose 6-phosphate (oxidative stage)
Step 1 of 3: glucose-6-phosphate dehydrogenase (NADP(+)) (EC 1.1.1.49); glucose-6-phosphate dehydrogenase [NAD(P)(+)] (EC 1.1.1.363). Genes: zwf (DFP94_10437, A0A369BG90)
  D-glucose 6-phosphate + NADP(+) = 6-phospho-D-glucono-1,5-lactone + NADPH + H(+) [RHEA:15841]
Step 3 of 3: phosphogluconate dehydrogenase (NADP(+)-dependent, decarboxylating) (EC 1.1.1.44). Genes: DFP94_101609 (A0A369BQS9)
  6-phospho-D-gluconate + NADP(+) = D-ribulose 5-phosphate + CO2 + NADPH [RHEA:10116]
